Pyridoxal phosphate biosynthesis in Luteibacter rhizovicinus DSM 16549 LJ96

Genome GCF_001887595.1 (Gammaproteobacteria); 5 of 8 orthologous groups present.

- PdxB, 4-phosphoerythronate dehydrogenase (COG1052; EC 1.1.1.290): BJI69_RS04920 (WP_211258469.1, 317 aa), BJI69_RS15510 (WP_046968951.1, 332 aa)
- dxs, Deoxyxylulose-5-phosphate synthase (COG1154; EC 2.2.1.7): BJI69_RS03130 (WP_046968992.1, 631 aa)
- pdxA, 4-hydroxy-L-threonine phosphate dehydrogenase PdxA (COG1995; EC 1.1.1.262): BJI69_RS03645 (WP_046968854.1, 331 aa)
- pdxJ, Pyridoxine 5'-phosphate synthase PdxJ (COG0854; EC 2.6.99.2): BJI69_RS07230 (WP_046965930.1, 247 aa)
- pdxH, Pyridoxine/pyridoxamine 5'-phosphate oxidase (COG0259; EC 1.4.3.5): BJI69_RS12860 (WP_046966367.1, 195 aa)
Not found in this genome: pdxK (COG2240), SNZ1 (COG0214), SNZ2 (COG0311)
